Pyridoxal 5'-phosphate biosynthesis in Paenibacillus lautus

Class: Cofactor biosynthesis. Proteins placed by automatic annotation (unreviewed entries).

Member: pyridoxal 5'-phosphate synthase (glutamine hydrolyzing) (EC 4.3.3.6). Genes: pdxS (D5F53_29550, A0A2A5L9N2)
  aldehydo-D-ribose 5-phosphate + D-glyceraldehyde 3-phosphate + L-glutamine = pyridoxal 5'-phosphate + L-glutamate + phosphate + 3 H2O + H(+) [RHEA:31507]
Member: pyridoxal 5'-phosphate synthase (glutamine hydrolyzing) (EC 4.3.3.6); glutaminase (EC 3.5.1.2). Genes: pdxT (D5F53_29545, A0A385TUT3)
  aldehydo-D-ribose 5-phosphate + D-glyceraldehyde 3-phosphate + L-glutamine = pyridoxal 5'-phosphate + L-glutamate + phosphate + 3 H2O + H(+) [RHEA:31507]
  L-glutamine + H2O = L-glutamate + NH4(+) [RHEA:15889]
